Pathway: N-Glycan biosynthesis - Leishmania infantum
KEGG pathway lif00510
Organism: Leishmania infantum (Eukaryotes > Protists > Euglenozoa > Kinetoplasts)
Genes are placed on KEGG's reference pathway by orthology. The organism may not use every step.
Class: Metabolism > Glycan biosynthesis and metabolism

N-glycans or asparagine-linked glycans are major constituents of glycoproteins in eukaryotes. N-glycans are covalently attached to asparagine with the consensus sequence of Asn-X-Ser/Thr by an N-glycosidic bond, GlcNAc b1- Asn. Biosynthesis of N-glycans begins on the cytoplasmic face of the ER membrane with the transferase reaction of UDP-GlcNAc and the lipid-like precursor P-Dol (dolichol phosphate) to generate GlcNAc a1- PP-Dol. After sequential addition of monosaccharides by ALG glycosyltransferases, the N-glycan precursor is attached by the OST (oligosaccharyltransferase) complex to the polypeptide chain that is being synthesized and translocated through the ER membrane. The protein-bound N-glycan precursor is subsequently trimmed, extended, and modified in the ER and Golgi by a complex series of reactions catalyzed by membrane-bound glycosidases and glycosyltransferases. N-glycans thus synthesized are classified into three types: high-mannose type, complex type, and hybrid type. Defects in N-glycan biosynthesis lead to a variety of human diseases known as congenital disorders of glycosylation.

[N-glycan precursor biosynthesis (module M00055, partly present)]
1. Dolichyl phosphate => N-Acetyl-D-glucosaminyldiphosphodolichol. UDP-N-acetyl-alpha-D-glucosamine + Dolichyl phosphate <=> UMP + N-Acetyl-D-glucosaminyldiphosphodolichol (R05969, EC 2.7.8.15). Catalysed by UDP-N-acetylglucosamine--dolichyl-phosphate N-acetylglucosaminephosphotransferase: LINJ_36_4390.
2. N-Acetyl-D-glucosaminyldiphosphodolichol => N,N'-Chitobiosyldiphosphodolichol. UDP-N-acetyl-D-glucosamine + N-Acetyl-D-glucosaminyldiphosphodolichol <=> UDP + N,N'-Chitobiosyldiphosphodolichol (R05970, EC 2.4.1.141). Catalysed by beta-1,4-N-acetylglucosaminyltransferase: LINJ_30_0550.
3. N,N'-Chitobiosyldiphosphodolichol => (GlcNAc)2 (Man)1 (PP-Dol)1. GDP-D-mannose + N,N'-Chitobiosyldiphosphodolichol <=> GDP + G00003 (R05972, EC 2.4.1.142). Catalysed by beta-1,4-mannosyltransferase: LINJ_18_0900.
4. (GlcNAc)2 (Man)1 (PP-Dol)1 => (GlcNAc)2 (Man)2 (PP-Dol)1. GDP-D-mannose + G00003 <=> GDP + G00004 (R05973, EC 2.4.1.132). Catalysed by alpha-1,3/alpha-1,6-mannosyltransferase: LINJ_34_2190.
5. (GlcNAc)2 (Man)2 (PP-Dol)1 => (GlcNAc)2 (Man)3 (PP-Dol)1. GDP-D-mannose + G00004 <=> GDP + G00005 (R06238, EC 2.4.1.257). Catalysed by alpha-1,3/alpha-1,6-mannosyltransferase: LINJ_34_2190.
6. (GlcNAc)2 (Man)3 (PP-Dol)1 => (GlcNAc)2 (Man)4 (PP-Dol)1. G00005 + GDP-D-mannose <=> G10526 + GDP (R06127, EC 2.4.1.131). Catalysed by alpha-1,2-mannosyltransferase: LINJ_35_5220.
7. (GlcNAc)2 (Man)4 (PP-Dol)1 => (GlcNAc)2 (Man)5 (PP-Dol)1. G10526 + GDP-D-mannose <=> G00006 + GDP (R06128, EC 2.4.1.131). Catalysed by alpha-1,2-mannosyltransferase: LINJ_35_5220.
8. (GlcNAc)2 (Man)5 (PP-Dol)1 => (GlcNAc)2 (Man)6 (PP-Dol)1. Dolichyl phosphate D-mannose + G00006 <=> Dolichyl phosphate + G10595 (R06258, EC 2.4.1.258). Catalysed by alpha-1,3-mannosyltransferase: ALG3 (LINJ_36_2160).
9. (GlcNAc)2 (Man)6 (PP-Dol)1 => (GlcNAc)2 (Man)7 (PP-Dol)1. Dolichyl phosphate D-mannose + G10595 <=> Dolichyl phosphate + G10596 (R06259, EC 2.4.1.259). Catalysed by alpha-1,2-mannosyltransferase: ALG9 (LINJ.12.0140).
10. (GlcNAc)2 (Man)7 (PP-Dol)1 => (GlcNAc)2 (Man)8 (PP-Dol)1. Reaction R06260. No gene is listed for this step.
11. (GlcNAc)2 (Man)8 (PP-Dol)1 => (GlcNAc)2 (Man)9 (PP-Dol)1. Dolichyl phosphate D-mannose + G10597 <=> Dolichyl phosphate + G00007 (R06261, EC 2.4.1.261). Catalysed by alpha-1,2-mannosyltransferase: ALG9.
12. From the substrate of step 1: Dolichyl phosphate => Dolichyl beta-D-glucosyl phosphate. Reaction R01005. No gene is listed for this step.
13. Dolichyl beta-D-glucosyl phosphate + (GlcNAc)2 (Man)9 (PP-Dol)1 => (Glc)1 (GlcNAc)2 (Man)9 (PP-Dol)1. Reaction R06262. No gene is listed for this step.
14. (Glc)1 (GlcNAc)2 (Man)9 (PP-Dol)1 => (Glc)2 (GlcNAc)2 (Man)9 (PP-Dol)1. Reaction R06263. No gene is listed for this step.
15. (Glc)2 (GlcNAc)2 (Man)9 (PP-Dol)1 => (Glc)3 (GlcNAc)2 (Man)9 (PP-Dol)1. Reaction R06264. No gene is listed for this step.

[N-glycan precursor trimming (module M00073, partly present)]
1. (Glc)3 (GlcNAc)2 (Man)9 (Asn)1 => (Glc)2 (GlcNAc)2 (Man)9 (Asn)1. H2O + G00009 <=> beta-D-Glucose + G00171 (R05979, EC 3.2.1.106). Catalysed by mannosyl-oligosaccharide glucosidase: LINJ_28_2350.
2. (Glc)2 (GlcNAc)2 (Man)9 (Asn)1 => (Glc)1 (GlcNAc)2 (Man)9 (Asn)1. H2O + G00171 <=> D-Glucose + G00010 (R05980, EC 3.2.1.207). Catalysed by mannosyl-oligosaccharide alpha-1,3-glucosidase: LINJ_18_0090.
3. (Glc)1 (GlcNAc)2 (Man)9 (Asn)1 => (GlcNAc)2 (Man)9 (Asn)1. H2O + G00010 <=> D-Glucose + G00011 (R05981, EC 3.2.1.207). Catalysed by mannosyl-oligosaccharide alpha-1,3-glucosidase: LINJ_18_0090.
4. (GlcNAc)2 (Man)9 (Asn)1 => (GlcNAc)2 (Man)8 (Asn)1. Reaction R06722. No gene is listed for this step.
5. (GlcNAc)2 (Man)8 (Asn)1 => (GlcNAc)2 (Man)5 (Asn)1. Reaction R12479. No gene is listed for this step.

[Further reactions]
- (Glc)3 (GlcNAc)2 (Man)9 (PP-Dol)1 + Protein asparagine => Dolichyl diphosphate + (Glc)3 (GlcNAc)2 (Man)9 (Asn)1. Protein asparagine + G00008 <=> Dolichyl diphosphate + G00009 (R05976, EC 2.4.99.18). Catalysed by dolichyl-diphosphooligosaccharide---protein glycosyltransferase: LINJ_35_1140, LINJ_35_1150, LINJ_35_1160, LINJ_35_1170.
- GDP-mannose + Dolichyl phosphate => Dolichyl phosphate D-mannose. GDP-mannose + Dolichyl phosphate <=> GDP + Dolichyl phosphate D-mannose (R01009, EC 2.4.1.83). Catalysed by dolichol-phosphate mannosyltransferase: DPMS (LINJ_36_0240); dolichol phosphate-mannose biosynthesis regulatory protein: LINJ_15_0860.
- Dolichyl diphosphate => Dolichyl phosphate. Dolichyl diphosphate + H2O <=> Dolichyl phosphate + Orthophosphate (R01004, EC 3.6.1.43). Catalysed by dolichyldiphosphatase: LINJ_30_0410.
